CTP biosynthesis via de novo pathway in Oceanobacillus sojae

Class: Pyrimidine metabolism. Proteins placed by automatic annotation (unreviewed entries).

Sub-pathway: UDP from UMP (UMPK route)
Step 1 of 1: UMP kinase (EC 2.7.4.22). Genes: smbA (OSO01_12110, A0A511ZGC7)
  UMP + ATP = UDP + ADP [RHEA:24400]

Sub-pathway: CTP from UDP
Step 2 of 2: CTP synthase (glutamine hydrolyzing) (EC 6.3.4.2). Genes: pyrG (OSO01_42650, A0A511ZPZ5)
  UTP + L-glutamine + ATP + H2O = CTP + L-glutamate + ADP + phosphate + 2 H(+) [RHEA:26426]
  UTP + NH4(+) + ATP = CTP + ADP + phosphate + 2 H(+) [RHEA:16597]
  L-glutamine + H2O = L-glutamate + NH4(+) [RHEA:15889]
